Organism: Chryseobacterium angstadtii. Proteins placed by automatic annotation (unreviewed entries).

Sub-pathway: AMP from ADP
Step 1 of 1: adenylate kinase (EC 2.7.4.3). Genes: adk (ACM46_08435, A0A0J7IDM2)
  AMP + ATP = 2 ADP [RHEA:12973]

Sub-pathway: AMP from adenine
Step 1 of 1: adenine phosphoribosyltransferase (EC 2.4.2.7). Genes: apt (ACM46_02590, A0A0J7IJA7)
  AMP + diphosphate = 5-phospho-alpha-D-ribose 1-diphosphate + adenine [RHEA:16609]

Pathway: AMP biosynthesis via salvage pathway (purine metabolism) in Chryseobacterium angstadtii.
